A KEGG organism pathway
Organism: Pezoporus occidentalis (night parrot) (Eukaryotes > Animals > Birds > Psittaciformes)
The steps and any description are KEGG's general ones. This genome's genes are matched to them by orthology.
Only part of this genome's gene assignments is listed here.

Reaction sequence 1 (genes listed for only part of it)
(1) trans,trans-Farnesyl diphosphate => Presqualene diphosphate. 2 trans,trans-Farnesyl diphosphate <=> Diphosphate + Presqualene diphosphate (R00702, EC 2.5.1.21). Catalysed by farnesyl-diphosphate farnesyltransferase: FDFT1 (134173980).
(2) Presqualene diphosphate => Squalene. Presqualene diphosphate + NADPH + H+ <=> Diphosphate + Squalene + NADP+ (R02872, EC 2.5.1.21). Catalysed by farnesyl-diphosphate farnesyltransferase: FDFT1.
(3) Squalene => (S)-2,3-Epoxysqualene. Squalene + Oxygen + [Reduced NADPH---hemoprotein reductase] <=> (S)-2,3-Epoxysqualene + [Oxidized NADPH---hemoprotein reductase] + H2O (R02874, EC 1.14.14.17). Catalysed by squalene monooxygenase: SQLE (134167893).
(4) (S)-2,3-Epoxysqualene <=> Lanosterol (R03199, EC 5.4.99.7). Catalysed by lanosterol synthase: LSS (134155612).
(5) Lanosterol => 4,4-Dimethyl-5alpha-cholesta-8,14,24-trien-3beta-ol. Reaction R05640.
(6) 4,4-Dimethyl-5alpha-cholesta-8,14,24-trien-3beta-ol => 14-Demethyllanosterol. 14-Demethyllanosterol + NADP+ <=> 4,4-Dimethyl-5alpha-cholesta-8,14,24-trien-3beta-ol + NADPH + H+ (R05639, EC 1.3.1.70). Catalysed by Delta14-sterol reductase (lamin-B receptor): LBR (134157171).
(7) 14-Demethyllanosterol => 4alpha-Methylzymosterol-4-carboxylate. 14-Demethyllanosterol + 6 Ferrocytochrome b5 + 3 Oxygen + 6 H+ <=> 4alpha-Methylzymosterol-4-carboxylate + 6 Ferricytochrome b5 + 4 H2O (R07509, EC 1.14.18.9). Catalysed by methylsterol monooxygenase: MSMO1 (134161025).
(8) 4alpha-Methylzymosterol-4-carboxylate => 3-Keto-4-methylzymosterol. Reaction R07494.
(9) 3-Keto-4-methylzymosterol => 4alpha-Methylzymosterol. Reaction R07495.
(10) 4alpha-Methylzymosterol => 4alpha-Carboxy-5alpha-cholesta-8,24-dien-3beta-ol. 4alpha-Methylzymosterol + 6 Ferrocytochrome b5 + 3 Oxygen + 6 H+ <=> 4alpha-Carboxy-5alpha-cholesta-8,24-dien-3beta-ol + 6 Ferricytochrome b5 + 4 H2O (R12403, EC 1.14.18.9). Catalysed by methylsterol monooxygenase: MSMO1.
(11) 4alpha-Carboxy-5alpha-cholesta-8,24-dien-3beta-ol => Zymosterone. Reaction R12404.
(12) Zymosterone => Zymosterol. Reaction R12405.
(13) Zymosterol <=> 5alpha-Cholest-8-en-3beta-ol. Zymosterol + NADPH + H+ <=> 5alpha-Cholest-8-en-3beta-ol + NADP+ (R07498, EC 1.3.1.72). Catalysed by Delta24-sterol reductase: DHCR24 (134165911).
(14) 5alpha-Cholest-8-en-3beta-ol => Lathosterol. Reaction R03353.
(15) Lathosterol => 7-Dehydrocholesterol. Reaction R07215.
(16) 7-Dehydrocholesterol => Cholesterol. Reaction R01451 or R01456.

Further reactions
- Isofucosterol => beta-Sitosterol. Isofucosterol + NADPH + H+ <=> beta-Sitosterol + NADP+ (R07488, EC 1.3.1.-). Catalysed by Delta24-sterol reductase: DHCR24.
- 24-Methylenecholesterol => Campesterol. 24-Methylenecholesterol + NADPH + H+ <=> Campesterol + NADP+ (R07493, EC 1.3.1.-). Catalysed by Delta24-sterol reductase: DHCR24.
- 24-Methylenecholesterol => 24-epi-Campesterol. 24-Methylenecholesterol + NADPH + H+ <=> 24-epi-Campesterol + NADP+ (R11096, EC 1.3.1.-). Catalysed by Delta24-sterol reductase: DHCR24.
- Lanosterol <=> 24,25-Dihydrolanosterol. Lanosterol + NADPH + H+ <=> 24,25-Dihydrolanosterol + NADP+ (R03689, EC 1.3.1.72). Catalysed by Delta24-sterol reductase: DHCR24.
- 14-Demethyllanosterol <=> 4,4-Dimethyl-5alpha-cholesta-8-en-3beta-ol. 14-Demethyllanosterol + NADPH + H+ <=> 4,4-Dimethyl-5alpha-cholesta-8-en-3beta-ol + NADP+ (R07499, EC 1.3.1.72). Catalysed by Delta24-sterol reductase: DHCR24.
- 7-Dehydrodesmosterol <=> 7-Dehydrocholesterol. 7-Dehydrodesmosterol + NADPH + H+ <=> 7-Dehydrocholesterol + NADP+ (R07507, EC 1.3.1.72). Catalysed by Delta24-sterol reductase: DHCR24.
- Lathosterol <=> 5alpha-Cholesta-7,24-dien-3beta-ol. Lathosterol + NADP+ <=> 5alpha-Cholesta-7,24-dien-3beta-ol + NADPH + H+ (R05703, EC 1.3.1.72). Catalysed by Delta24-sterol reductase: DHCR24.
- Cholesterol <=> Desmosterol. Cholesterol + NADP+ <=> Desmosterol + H+ + NADPH (R01457, EC 1.3.1.72). Catalysed by Delta24-sterol reductase: DHCR24.
- Cholesterol ester => Cholesterol. Cholesterol ester + H2O <=> Cholesterol + Fatty acid (R01462, EC 3.1.1.13). Catalysed by bile salt-stimulated lipase: CEL (134175312).
- Calcidiol => Secalciferol. Calcidiol + 2 Reduced adrenal ferredoxin + 2 H+ + Oxygen <=> Secalciferol + 2 Oxidized adrenal ferredoxin + H2O (R09516, EC 1.14.15.16). Catalysed by vitamin D3 24-hydroxylase: 134161280.
- Calcitriol => Calcitetrol. Calcitriol + 2 Reduced adrenal ferredoxin + 2 H+ + Oxygen <=> Calcitetrol + 2 Oxidized adrenal ferredoxin + H2O (R09515, EC 1.14.15.16). Catalysed by vitamin D3 24-hydroxylase: 134161280.

The pathway described above: Steroid biosynthesis - Pezoporus occidentalis (night parrot)
KEGG pathway pocc00100
Class: Metabolism > Lipid metabolism
